Tricarboxylic acid cycle in Duganella sacchari

Class: Carbohydrate metabolism. Proteins placed by automatic annotation (unreviewed entries).

Sub-pathway: succinate from succinyl-CoA (ligase route)
Step 1 of 1: succinate--CoA ligase (ADP-forming) (EC 6.2.1.5); succinate--CoA ligase (GDP-forming) (EC 6.2.1.4). Genes: sucC (SAMN05192549_106240, A0A1M7Q6H7), sucD (SAMN05192549_106241, A0A1M7Q6I5)
  succinate + ATP + CoA = succinyl-CoA + ADP + phosphate [RHEA:17661]
  GTP + succinate + CoA = succinyl-CoA + GDP + phosphate [RHEA:22120]

Sub-pathway: fumarate from succinate (eukaryal route)
Step 1 of 1: succinate dehydrogenase (EC 1.3.5.1). Genes: SAMN05192549_101372 (A0A1M7I2N9)
  a quinone + succinate = fumarate + a quinol [RHEA:40523]

Sub-pathway: (S)-malate from fumarate
Step 1 of 1: fumarate hydratase (EC 4.2.1.2). Genes: fumC (SAMN05192549_109165, A0A1M7R1P3)
  (S)-malate = fumarate + H2O [RHEA:12460]

Sub-pathway: oxaloacetate from (S)-malate (quinone route)
Step 1 of 1: malate dehydrogenase (quinone) (EC 1.1.5.4). Genes: mqo (SAMN05192549_104104, A0A1M7NQ49)
  (S)-malate + a quinone = a quinol + oxaloacetate [RHEA:46012]

Sub-pathway: isocitrate from oxaloacetate
Step 1 of 2: citrate synthase (unknown stereospecificity) (EC 2.3.3.16); citrate (Si)-synthase (EC 2.3.3.1). Genes: SAMN05192549_101369 (A0A1M7I300)
  oxaloacetate + acetyl-CoA + H2O = citrate + CoA + H(+) [RHEA:16845]
Step 1 of 2: citrate synthase (unknown stereospecificity) (EC 2.3.3.16); citrate (Si)-synthase (EC 2.3.3.1); 2-methylcitrate synthase (EC 2.3.3.5). Genes: SAMN05192549_12135 (A0A1M7RDS0)
  oxaloacetate + acetyl-CoA + H2O = citrate + CoA + H(+) [RHEA:16845]
  propanoyl-CoA + oxaloacetate + H2O = (2S,3S)-2-methylcitrate + CoA + H(+) [RHEA:23780]
Step 2 of 2: aconitate hydratase (EC 4.2.1.3); 2-methylisocitrate dehydratase (EC 4.2.1.99). Genes: SAMN05192549_101379 (A0A1M7I3I0), SAMN05192549_102480 (A0A1M7LIS6)
  citrate = D-threo-isocitrate [RHEA:10336]
  (2S,3R)-3-hydroxybutane-1,2,3-tricarboxylate = 2-methyl-cis-aconitate + H2O [RHEA:17941]

Not placed at a step:
Other members. Genes: SAMN05192549_101373 (A0A1M7I3F9), SAMN05192549_107335 (A0A1M7QMZ1)
